nitrate reduction II (assimilatory)

Organism: Rosa multiflora
Source: RmultifloraCyc enzyme list, placed on PMN pathways by enzyme name (computationally predicted pathway/genome database)

Reaction steps:
1. H+ + nitrate + NADH => nitrite + H2O + NAD+ (EC 1.7.1.1; NITRATE-REDUCTASE-NADH-RXN)
   enzyme: nitrate reductase, encoded by RMU_SC0041887.1_G000001, RMU_SC0004467.1_G000052, RMU_CO8367967.1_G000001, RMU_CO8418311.1_G000001, RMU_SSC0000392.1_G000001
2. nitrite + 6 reduced ferredoxin [iron-sulfur] cluster + 8 H+ => ammonium + 2 H2O + 6 oxidized ferredoxin [iron-sulfur] cluster (EC 1.7.7.1; FERREDOXIN--NITRITE-REDUCTASE-RXN)
   enzyme: ferredoxin--nitrite reductase, encoded by RMU_SC0000820.1_G000048, RMU_SC0003301.1_G000002
3. ammonium + L-glutamate + ATP => H+ + L-glutamine + ADP + phosphate (EC 6.3.1.2; GLUTAMINESYN-RXN)
   enzyme: glutamine synthetase, encoded by RMU_SC0014162.1_G000003, RMU_SC0015729.1_G000003, RMU_SC0005567.1_G000001, RMU_SC0005646.1_G000003, RMU_SC0019011.1_G000005, RMU_SC0033462.1_G000001, RMU_SC0041925.1_G000001, RMU_CO8274529.1_G000001, RMU_SC0011919.1_G000005, RMU_SSC0000144.1_G000004, RMU_SC0005264.1_G000001, RMU_CO8447425.1_G000001

Genes (19): RMU_SC0041887.1_G000001, RMU_SC0004467.1_G000052, RMU_CO8367967.1_G000001, RMU_CO8418311.1_G000001, RMU_SSC0000392.1_G000001, RMU_SC0000820.1_G000048, RMU_SC0003301.1_G000002, RMU_SC0014162.1_G000003, RMU_SC0015729.1_G000003, RMU_SC0005567.1_G000001, RMU_SC0005646.1_G000003, RMU_SC0019011.1_G000005, RMU_SC0033462.1_G000001, RMU_SC0041925.1_G000001, RMU_CO8274529.1_G000001, RMU_SC0011919.1_G000005, RMU_SSC0000144.1_G000004, RMU_SC0005264.1_G000001, RMU_CO8447425.1_G000001

Identifier: PWY-381
Synonyms: nitrate assimilation
Pathway class: Nitrate Reduction
Evidence in the reference record: computational

Summary (from the reference record of this pathway):
In plants, nitrate is an important source of nitrogen. Nitrate assimilation begins with the uptake of nitrate from the soil by the root. Root epidermal and cortical cells are the first to actively transport nitrate into their cytosols. Nitrate then crosses the endodermis of the root and is released into the xylem. After long distance transport up the xylem, nitrate is again actively transported into the cells of the leaf. Once in the cell, nitrate can be stored in the vacuole (due to toxicity) or reduced to nitrite by the enzyme nitrate reductase (NR). Nitrite is transported into the chloroplast, where it is reduced to ammonia by nitrite reductase (NiR). The final step of the pathway is the incorporation of ammonia into glutamine by glutamine synthetase.
